N-acetylneuraminate degradation in Antrihabitans cavernicola

Class: Amino-sugar metabolism. Proteins placed by automatic annotation (unreviewed entries).

Sub-pathway: D-fructose 6-phosphate from N-acetylneuraminate
Step 3 of 5: N-acylglucosamine-6-phosphate 2-epimerase (EC 5.1.3.9). Genes: FOY51_17075 (A0A5A7S664)
  an N-acyl-D-glucosamine 6-phosphate = an N-acyl-D-mannosamine 6-phosphate [RHEA:23932]
Step 5 of 5: glucosamine-6-phosphate deaminase (EC 3.5.99.6). Genes: nagB (FOY51_17080, A0A5A7SBK9)
  alpha-D-glucosamine 6-phosphate + H2O = beta-D-fructose 6-phosphate + NH4(+) [RHEA:12172]
